Organism: Brassica napus
Source: MapMan bin assignment (PLAZA 5.0)

Genes assigned to this bin (27):
A01p05980, A01p36920, A01p39310, A02p39750, A03p04910, A04p19730, A05p32350, A05p34980, A06p04620, A06p36130, A08p05000, A08p05030, A09p55630, A10p26500, C01p06600, C01p46810, C01p50110, C02p59540, C03p05640, C04p55470, C05p49000, C05p52930, C06p02700, C07p42450, C08p05330,
C08p38630, C09p65650

MapMan bin: Solute transport > carrier-mediated transport > DMT superfamily > NST-TPT group > nucleotide sugar transporter (UAfT)
Identifier: 24.2.1.1.10
Parent bin: Solute transport > carrier-mediated transport > DMT superfamily > NST-TPT group
